Methionine and cysteine metabolism in Lactobacillus animalis NP51
Subsystem of AGORA2 Lactobacillus animalis NP51, a genome-scale metabolic model of Lactobacillus animalis NP51, version 2.01. It holds 13 reactions and 11 genes.
Reactions are grouped by the subsystem they have in other AGORA2 strains.

reaction | equation | compartment | EC | gene rule | PMID
cysteine synthase (Thiosulfate) | O-Acetyl-L-serine + Reduced thioredoxin + thiosulfate(2-) <-> Acetate + L-cysteine + H+ + Sulfite + Oxidized thioredoxin | cytoplasm | 2.5.1.47 | C0L91_RS00935 | -
Cysteine Desulfhydrase | L-cysteine + H2O -> Hydrogen sulfide + Ammonium + Pyruvate | cytoplasm | 4.4.1.1 | C0L91_RS06695 | -
cysteine synthase | O-Acetyl-L-serine + Hydrogen sulfide -> Acetate + L-cysteine + H+ | cytoplasm | 2.5.1.47 | C0L91_RS00935 | -
L-methionine-S-oxide reductase, reversible | L-Methionine Sulfoxide + Reduced thioredoxin <-> H2O + L-methionine + Oxidized thioredoxin | cytoplasm | 1.8.4.13, 1.8.4.14 | C0L91_RS05000 | -
Methionine Adenosyltransferase | ATP + H2O + L-methionine -> S-Adenosyl-L-methionine + phosphate + Diphosphate | cytoplasm | 2.5.1.6 | C0L91_RS06350 | -
homocysteine S-methyltransferase | S-Adenosyl-L-methionine + L-homocysteine -> S-Adenosyl-L-homocysteine + H+ + L-methionine | cytoplasm | 2.1.1.10 | C0L91_RS06755 | -
S-adenosylhomocysteine nucleosidase reversible | S-Adenosyl-L-homocysteine + H2O <-> Adenine + S-Ribosyl-L-homocysteine | cytoplasm | 3.2.2.9 | C0L91_RS05545 and C0L91_RS05545 | -
S-ribosylhomocysteine cleavage enzyme | S-Ribosyl-L-homocysteine -> 4,5-dihydroxy-2,3-pentanedione + L-homocysteine | cytoplasm | 4.4.1.21 | C0L91_RS04195 | -
Cystathionine Beta-Synthase | L-homocysteine + L-serine -> L-cystathionine + H2O | cytoplasm | 4.2.1.22 | C0L91_RS06700 | -
Cystathionine G-Lyase | L-cystathionine + H2O -> 2-Oxobutanoate + L-cysteine + Ammonium | cytoplasm | 4.4.1.1 | C0L91_RS06695 | -
Homocysteine Methyltransferase | L-homocysteine + S-Methyl-L-methionine -> H+ + 2 L-methionine | cytoplasm | 2.1.1.10 | C0L91_RS06755 | -
homoserine O-succinyltransferase | L-homoserine + Succinyl-CoA -> CoA + O-Succinyl-L-homoserine | cytoplasm | 2.3.1.46 | C0L91_RS00940 | -
L-Serine Ammonia-Lyase Ec:4.3.1.17 | L-serine -> Ammonium + Pyruvate | cytoplasm | 4.3.1.17 | C0L91_RS04190 and C0L91_RS04185 | -

Genes: C0L91_RS05545, C0L91_RS06695, C0L91_RS00935, C0L91_RS06700, C0L91_RS06755, C0L91_RS00940, C0L91_RS06350, C0L91_RS05000, C0L91_RS04195, C0L91_RS04190, C0L91_RS04185